Gut microbiome atlas model msp_0560: Pyrimidine metabolism
Organism: unclassified Christensenellaceae-Catabacteriaceae (metagenomic species pangenome msp_0560)
38 reactions.
The model file names no subsystems; reactions are grouped by the subsystem or pathway that their identifiers have in BiGG, VMH, KEGG or MetaCyc, so a group may be only a fragment of its pathway.

- H2O + CMP => Phosphate + H+ + Cytidine in the cytosol. Cytidine-5'-monophosphate phosphohydrolase (EC 3.1.3.5, 3.1.3.5), no gene assigned.
- ATP + Cytidine => ADP + CMP in the cytosol. ATP:cytidine 5'-phosphotransferase (EC 2.7.1.48), no gene assigned.
- UTP + Cytidine => UDP + CMP in the cytosol. UTP:cytidine 5'-phosphotransferase (EC 2.7.1.48), no gene assigned.
- GTP + Cytidine => GDP + CMP in the cytosol. GTP:cytidine 5'-phosphotransferase (EC 2.7.1.48), no gene assigned.
- ITP + Cytidine => CMP + IDP in the cytosol. ITP:cytidine 5'-phosphotransferase (EC 2.7.1.48), no gene assigned.
- H2O + H+ + Cytidine => NH3 + Uridine in the cytosol. Cytidine aminohydrolase (EC 3.5.4.5), no gene assigned.
- ATP + Uridine => ADP + UMP in the cytosol. ATP:uridine 5'-phosphotransferase (EC 2.7.1.48), no gene assigned.
- ATP + UMP <=> ADP + UDP in the cytosol. ATP:nucleoside-phosphate phosphotransferase (EC 2.7.4.4, 2.7.4.14, 2.7.4.22, 2.7.4.-), no gene assigned.
- H2O + UMP => Phosphate + H+ + Uridine in the cytosol. Uridine 5'-monophosphate phosphohydrolase (EC 3.1.3.5, 3.1.3.5), no gene assigned.
- UTP + Uridine => UDP + UMP in the cytosol. UTP:uridine 5'-phosphotransferase (EC 2.7.1.48), no gene assigned.
- H+ + Orotidylic acid <=> CO2 + UMP in the cytosol. Orotidine-5'-phosphate carboxy-lyase (EC 4.1.1.23), no gene assigned.
- GTP + Uridine => GDP + UMP in the cytosol. GTP:uridine 5'-phosphotransferase (EC 2.7.1.48), no gene assigned.
- ITP + Uridine => IDP + UMP in the cytosol. ITP:uridine 5'-phosphotransferase (EC 2.7.1.48), no gene assigned.
- Phosphate + H+ + Uridine <=> Uracil + Ribose 1-phosphate in the cytosol. Uridine:orthophosphate ribosyltransferase (EC 2.4.2.2, 2.4.2.3), no gene assigned.
- Uracil + PRPP => PPi + UMP in the cytosol. UMP:pyrophosphate phosphoribosyltransferase (EC 2.4.2.9), no gene assigned.
- Phosphate + H+ + Deoxyuridine <=> Uracil + deoxyribose-1-phosphate in the cytosol. deoxyuridine:orthophosphate 2-deoxy-D-ribosyltransferase (EC 2.4.2.1, 2.4.2.4, 2.4.2.23, 2.4.2.2), no gene assigned.
- Phosphate + H+ + Thymidine <=> Thymine + deoxyribose-1-phosphate in the cytosol. Thymidine:orthophosphate deoxyribosyltransferase (EC 2.4.2.4), no gene assigned.
- Phosphate + H+ + Cytidine <=> Cytosine + Ribose 1-phosphate in the cytosol. Cytidine:orthophosphate alpha-D-ribosyltransferase (EC 2.4.2.2), no gene assigned.
- dGTP + Uridine => UMP + dGDP in the cytosol. dGTP:uridine 5'-phosphotransferase (EC 2.7.1.48), no gene assigned.
- Uridine + dUTP => UMP + dUDP in the cytosol. dUTP:uridine 5'-phosphotransferase (EC 2.7.1.48), no gene assigned.
- dGTP + Cytidine => CMP + dGDP in the cytosol. dGTP:cytidine 5'-phosphotransferase (EC 2.7.1.48), no gene assigned.
- dUTP + Cytidine => CMP + dUDP in the cytosol. dUTP:cytidine 5'-phosphotransferase (EC 2.7.1.48), no gene assigned.
- ATP + CMP <=> ADP + CDP in the cytosol. ATP:CMP phosphotransferase (EC 2.7.4.14), no gene assigned.
- ATP + NH3 + UTP <=> ADP + Phosphate + CTP + 2 H+ in the cytosol. UTP:ammonia ligase(ADP-forming) (EC 6.3.4.2), no gene assigned.
- H2O + ATP + L-Glutamine + UTP => ADP + Phosphate + L-Glutamate + CTP + 2 H+ in the cytosol. UTP:ammonia ligase(ADP-forming) (EC 6.3.4.2), no gene assigned.
- H2O + 2 ATP + L-Glutamine + H2CO3 => 2 ADP + Phosphate + L-Glutamate + H+ + Carbamoylphosphate in the cytosol. Carbon-dioxide:L-glutamine amido-ligase (ADP-forming, (EC 6.3.5.5), no gene assigned.
- L-Aspartate + Carbamoylphosphate => Phosphate + 2 H+ + N-Carbamoyl-L-aspartate in the cytosol. Carbamoyl-phosphate:L-aspartate carbamoyltransferase (EC 2.1.3.2), no gene assigned.
- H2O + S-Dihydroorotate <=> H+ + N-Carbamoyl-L-aspartate in the cytosol. (S)-Dihydroorotate amidohydrolase (EC 3.5.2.3), no gene assigned.
- NADH + H+ + Orotate => NAD + S-Dihydroorotate in the cytosol. (S)-Dihydroorotate:(acceptor) oxidoreductase (EC 1.3.1.14, 1.3.99.11, 1.3.3.2), no gene assigned.
- PRPP + Orotate => PPi + Orotidylic acid in the cytosol. Orotidine-5'-phosphate:pyrophosphate phosphoribosyltransferase (EC 2.4.2.10), no gene assigned.
- ATP + dTMP <=> ADP + dTDP in the cytosol. ATP:dTMP phosphotransferase (EC 2.7.4.12, 2.7.4.9), no gene assigned.
- H2O + H+ + Deoxycytidine => NH3 + Deoxyuridine in the cytosol. Deoxycytidine aminohydrolase (EC 3.5.4.14, 3.5.4.5), no gene assigned.
- ATP + Deoxyuridine => ADP + dUMP in the cytosol. ATP:deoxyuridine 5'-phosphotransferase (EC 2.7.1.21), no gene assigned.
- H2O + dUMP => Phosphate + H+ + Deoxyuridine in the cytosol. 5'-nucleotidase (dUMP) (EC 3.1.3.5, 3.1.3.5), no gene assigned.
- UTP + trdrd => H2O + dUTP + trdox in the cytosol. Ribonucleotide reductase: UTP (EC 1.17.4.2), no gene assigned.
- H2O + dUTP => PPi + dUMP in the cytosol. dUTP nucleotidohydrolase (EC 3.6.1.19, 3.6.1.23), no gene assigned.
- NADP + trdrd => NADPH + H+ + trdox in the cytosol. TRDR (EC 1.6.4.5, 1.8.1.9), no gene assigned.
- UDP + trdrd => H2O + dUDP + trdox in the cytosol. 2'-Deoxyuridine 5'-diphosphate:oxidized-thioredoxin (EC 1.17.4.1), no gene assigned.